Cell wall organisation > cellulose > cellulose modification
Beta vulgaris, MapMan bin assignment (PLAZA 5.0)

Identifier: 21.1.3
Parent bin: Cell wall organisation > cellulose
Child terms with annotated genes: Cell wall organisation > cellulose > cellulose modification > class-B endo-1,4-beta-glucanase (3); Cell wall organisation > cellulose > cellulose modification > class-C endo-1,4-beta-glucanase (2)

Cell wall organisation > cellulose > cellulose modification > class-B endo-1,4-beta-glucanase (3):
EL10Ac7g17554 EL10Ac4g10104 EL10Ac1g01278

Cell wall organisation > cellulose > cellulose modification > class-C endo-1,4-beta-glucanase (2):
EL10Ac9g22935, EL10Ac5g12909
